A KEGG organism pathway
Organism: Venturia canescens (Eukaryotes > Animals > Insects > Hymenoptera)
The steps and any description are KEGG's general ones. This genome's genes are matched to them by orthology.

Interactions and regulation (reference wiring, genes placed by orthology):
Key: -> activation, -| inhibition, => induced expression, =| repressed expression, --- binding, -+- dissociation, ..> indirect effect, -/- lost interaction, ... state change.
Pex1 is linked to Pex6 (relation type not given)
Pex13 is linked to Pex14 (relation type not given)
Pex5 is linked to Pex14 (relation type not given)

Genes:
Pex16 (122406850): peroxisomal membrane protein PEX16 [K13335]
Pex3 (122413411): peroxisomal biogenesis factor 3 isoform X1 [K13336]
Pex19 (122410612): peroxisomal biogenesis factor 19 isoform X1 [K13337]
Pmp70 (122410903): ATP-binding cassette sub-family [K05677; EC 7.6.2.4]
member: ATP-binding cassette, subfamily D (ALD), member 2 [K05676, K05677; EC 7.6.2.4, 7.6.2.4]
(ALD),: member 2 [EC:7.6.2.4]
Pex1 (122415909): peroxisome biogenesis factor 1 isoform X1 [K13338; EC 3.6.4.-]
Pex6 (122414332): peroxisome assembly factor 2 [K13339; EC 3.6.4.-]
Pex5 (122411966): peroxisomal targeting signal 1 receptor isoform X1 [K13342]
Pex14 (122408590): peroxisomal membrane protein PEX14 [K13343]
Pex13 (122417195): probable peroxisomal membrane protein PEX13 [K13344]
Pex12 (122408261): peroxisome assembly protein 12 [K13345]
Pex10 (122415449): peroxisome biogenesis factor 10 [K13346; EC 2.3.2.27]
Pex2 (122411240): peroxisome biogenesis factor 2 isoform X1 [K06664; EC 2.3.2.27, 2.3.2.36]
122414582: peroxisomal membrane protein 2 [K13347]
122409622: mpv17-like protein [K13348]
122414562: mpv17-like protein 2 [K13348]
Mpv17 (122417921): protein Mpv17 [K13348]
122419036: mpv17-like protein 2 [K13348]
122408513: PXMP2/4 family protein 4 isoform X1 [K13349]
Pex11ab (122413850): peroxisomal membrane protein 11B [K13352]
Pex11c (122407734): peroxisomal membrane protein 11C [K13353]
PMP34 (122419187): peroxisomal membrane protein PMP34 isoform X1 [K13354]
Hacl (122408023): 2-hydroxyacyl-CoA lyase 1 isoform X1 [K12261; EC 4.1.2.63]
Amacr (122410607): alpha-methylacyl-CoA racemase isoform X1 [K01796; EC 5.1.99.4]
122409363: probable phytanoyl-CoA dioxygenase isoform X1 [K00477; EC 1.14.11.18]
122409445: probable alpha-ketoglutarate-dependent hypophosphite dioxygenase [K00477; EC 1.14.11.18]
122409728: peroxisomal acyl-coenzyme
122415026: peroxisomal acyl-coenzyme
ACOX1 (122416209): probable peroxisomal acyl-coenzyme
Mfe2 (122416477): peroxisomal multifunctional enzyme type 2 [K12405; EC 1.1.1.-, 4.2.1.107, 4.2.1.119]
ScpX (122406734): sterol carrier protein 2 [K08764; EC 2.3.1.176]
122414653: delta(3,5)-Delta(2,4)-dienoyl-CoA isomerase, mitochondrial [K12663; EC 5.3.3.21]
ABCD (122406896): ATP-binding cassette sub-family [K05676; EC 7.6.2.4]
Acsl (122410125): long-chain-fatty-acid--CoA ligase 4 isoform X1 [K01897; EC 6.2.1.3]
122414185: long-chain-fatty-acid--CoA ligase 5 isoform X1 [K01897; EC 6.2.1.3]
122416518: nucleoside diphosphate-linked moiety X motif 19 [K13355; EC 3.6.1.77]
122411281: carnitine O-acetyltransferase-like isoform X1 [K00624; EC 2.3.1.7]
122414217: malonyl-CoA decarboxylase, mitochondrial-like [K01578; EC 4.1.1.9]
Dhap-at (122411589): dihydroxyacetone phosphate acyltransferase [K00649; EC 2.3.1.42]
Agps (122405619): alkyldihydroxyacetonephosphate synthase [K00803; EC 2.5.1.26]
122406024: putative fatty acyl-CoA reductase CG5065 [K13356; EC 1.2.1.84]
122408802: putative fatty acyl-CoA reductase CG5065 [K13356; EC 1.2.1.84]
122408860: fatty acyl-CoA reductase wat-like isoform X1 [K13356; EC 1.2.1.84]
122409002: fatty acyl-CoA reductase wat-like [K13356; EC 1.2.1.84]
FAR1 (122409486): putative fatty acyl-CoA reductase CG5065 [K13356; EC 1.2.1.84]
122410161: fatty acyl-CoA reductase 1 [K13356; EC 1.2.1.84]
122412252: putative fatty acyl-CoA reductase CG5065 [K13356; EC 1.2.1.84]
122412401: fatty acyl-CoA reductase 1-like [K13356; EC 1.2.1.84]
122416708: putative fatty acyl-CoA reductase CG5065 [K13356; EC 1.2.1.84]
122417180: fatty acyl-CoA reductase wat-like [K13356; EC 1.2.1.84]
122417396: fatty acyl-CoA reductase wat-like [K13356; EC 1.2.1.84]
122417397: fatty acyl-CoA reductase wat-like [K13356; EC 1.2.1.84]
122419555: putative fatty acyl-CoA reductase CG5065 [K13356; EC 1.2.1.84]
Mvk (122407118): mevalonate kinase [K00869; EC 2.7.1.36]
Pmvk (122416366): probable phosphomevalonate kinase [K13273; EC 2.7.4.2]
Agxt (122414508): alanine--glyoxylate aminotransferase [K00830; EC 2.6.1.44, 2.6.1.45, 2.6.1.51]
Daao2 (122413081): D-aspartate oxidase isoform X1 [K00273; EC 1.4.3.3]
Daao1 (122409280): D-aspartate oxidase [K00272; EC 1.4.3.1]
Idh (122409991): isocitrate dehydrogenase [NADP] cytoplasmic [K00031; EC 1.1.1.42]
Hmgcl (122407031): hydroxymethylglutaryl-CoA lyase, mitochondrial [K01640; EC 4.1.3.4]
Hao (122411273): hydroxyacid oxidase 1 isoform X1 [K11517; EC 1.1.3.15]
Cat (122412829): catalase isoform X1 [K03781; EC 1.11.1.6]
Prx5 (122405743): peroxiredoxin-5, mitochondrial [K11187; EC 1.11.1.24]
122409294: superoxide dismutase [Cu-Zn]-like isoform X1 [K04565; EC 1.15.1.1]
122409499: superoxide dismutase [Cu-Zn]-like isoform X1 [K04565; EC 1.15.1.1]
Sod1 (122415286): superoxide dismutase [Cu-Zn] [K04565; EC 1.15.1.1]
Sod2 (122413126): superoxide dismutase [Mn], mitochondrial isoform X1 [K04564; EC 1.15.1.1]
Prx2 (122419106): peroxiredoxin 1 [K13279; EC 1.11.1.24]
ry (122408780): xanthine dehydrogenase isoform X1 [K00106; EC 1.17.1.4, 1.17.3.2]
122413991: xanthine dehydrogenase/oxidase-like [K00106; EC 1.17.1.4, 1.17.3.2]

Name of this pathway: Peroxisome - Venturia canescens
KEGG pathway vcan04146
Class: Cellular Processes > Transport and catabolism
